# Protein biosynthesis > translation initiation > Pre-Initiation Complex (PIC) module > eIF2 Met-tRNA binding factor activity > eIF2-alpha kinase (GCN2)

Organism: Zostera marina
Source: MapMan bin assignment (PLAZA 5.0)

Genes assigned to this bin (1):
- Zosma04g02150

Identifier: 17.4.1.2.5
Parent bin: Protein biosynthesis > translation initiation > Pre-Initiation Complex (PIC) module > eIF2 Met-tRNA binding factor activity
